Organism: Polymorphobacter megasporae PAMC 29362, genome GCF_018982885.2 (Alphaproteobacteria); 4 of 4 orthologous groups of one pathway present.

- SerA, Phosphoglycerate dehydrogenase (COG0111; EC 1.1.1.95): KTC28_RS00705 (WP_216708926.1, 316 aa), KTC28_RS13690 (WP_216707697.1, 308 aa), KTC28_RS15230 (WP_216707982.1, 526 aa)
  (2R)-3-phosphoglycerate + NAD(+) = 3-phosphooxypyruvate + NADH + H(+)
- SerC, Phosphoserine aminotransferase (COG1932; EC 2.6.1.52): KTC28_RS15225 (WP_216707981.1, 379 aa)
  (1) O-phospho-L-serine + 2-oxoglutarate = 3-phosphooxypyruvate + L-glutamate. (2) 4-(phosphooxy)-L-threonine + 2-oxoglutarate = (R)-3-hydroxy-2-oxo-4-phosphooxybutanoate + L-glutamate
- SerB, Phosphoserine phosphatase (COG0560; EC 3.1.3.3): KTC28_RS09015 (WP_255602388.1, 215 aa), KTC28_RS12390 (WP_216707480.1, 291 aa)
  (1) O-phospho-L-serine + H2O = L-serine + phosphate. (2) O-phospho-D-serine + H2O = D-serine + phosphate
- GlyA, Glycine/serine hydroxymethyltransferase (COG0112; EC 2.1.2.1): KTC28_RS15110 (WP_216707961.1, 440 aa)
  (6R)-5,10-methylene-5,6,7,8-tetrahydrofolate + glycine + H2O = (6S)-5,6,7,8-tetrahydrofolate + L-serine

Pathway or system: Serine biosynthesis.
